Menaquinone biosynthesis in Endozoicomonas numazuensis

Class: Quinol/quinone metabolism. Proteins placed by automatic annotation (unreviewed entries).

Sub-pathway: menaquinol from 1,4-dihydroxy-2-naphthoate
Step 2 of 2: demethylmenaquinone methyltransferase (EC 2.1.1.163); 2-methoxy-6-polyprenyl-1,4-benzoquinol methylase (EC 2.1.1.201). Genes: ubiE (GZ78_02550, A0A081NKH8)
  a 2-demethylmenaquinol + S-adenosyl-L-methionine = a menaquinol + S-adenosyl-L-homocysteine + H(+) [RHEA:42640]
  a 2-methoxy-6-(all-trans-polyprenyl)benzene-1,4-diol + S-adenosyl-L-methionine = a 5-methoxy-2-methyl-3-(all-trans-polyprenyl)benzene-1,4-diol + S-adenosyl-L-homocysteine + H(+) [RHEA:28286]

Not placed at a step:
Member: 2-succinyl-5-enolpyruvyl-6-hydroxy-3-cyclohexene-1-carboxylic-acid synthase (EC 2.2.1.9). Genes: menD (GZ78_00655, A0A081NJP9)
  isochorismate + 2-oxoglutarate + H(+) = 5-enolpyruvoyl-6-hydroxy-2-succinyl-cyclohex-3-ene-1-carboxylate + CO2 [RHEA:25593]
Member: 2-succinyl-6-hydroxy-2,4-cyclohexadiene-1-carboxylate synthase (EC 4.2.99.20). Genes: menH (GZ78_00650, A0A081NJP8)
  5-enolpyruvoyl-6-hydroxy-2-succinyl-cyclohex-3-ene-1-carboxylate = (1R,6R)-6-hydroxy-2-succinyl-cyclohexa-2,4-diene-1-carboxylate + pyruvate [RHEA:25597]
Member: 1,4-dihydroxy-2-naphthoyl-CoA synthase (EC 4.1.3.36). Genes: menB (GZ78_28970, A0A081MZ90)
  2-succinylbenzoyl-CoA + H(+) = 1,4-dihydroxy-2-naphthoyl-CoA + H2O [RHEA:26562]
